# Redox homeostasis > glutathione-based redox regulation > glutathione degradation

Organism: Carica papaya
Source: MapMan bin assignment (PLAZA 5.0)

Redox homeostasis > glutathione-based redox regulation > glutathione degradation > gamma-glutamyl cyclotransferase (2):
Cpa.g.c34024, Cpa.g.sc36.49

Redox homeostasis > glutathione-based redox regulation > glutathione degradation > oxoprolinase (1):
Cpa.g.sc41.77

Identifier: 10.3.2
Parent bin: Redox homeostasis > glutathione-based redox regulation
Child terms with annotated genes: Redox homeostasis > glutathione-based redox regulation > glutathione degradation > gamma-glutamyl cyclotransferase (2); Redox homeostasis > glutathione-based redox regulation > glutathione degradation > oxoprolinase (1)
